Thiamine metabolism - Oceanobacillus zhaokaii
KEGG pathway ocn00730
Organism: Oceanobacillus zhaokaii (Prokaryotes > Bacteria > Bacilli > Oceanobacillus)
Genes are placed on KEGG's reference pathway by orthology. The organism may not use every step.
Class: Metabolism > Metabolism of cofactors and vitamins

Thiamine salvage pathway, HMP/HET => TMP (module M00899, complete in this genome):
Step 1: 5-(2-Hydroxyethyl)-4-methylthiazole => 4-Methyl-5-(2-phosphooxyethyl)thiazole. ATP + 5-(2-Hydroxyethyl)-4-methylthiazole <=> ADP + 4-Methyl-5-(2-phosphooxyethyl)thiazole (R04448, EC 2.7.1.50). Catalysed by hydroxyethylthiazole kinase: CUC15_02430.
Step 2: New starting compound: 4-Amino-5-hydroxymethyl-2-methylpyrimidine => 4-Amino-2-methyl-5-(phosphooxymethyl)pyrimidine. ATP + 4-Amino-5-hydroxymethyl-2-methylpyrimidine <=> ADP + 4-Amino-2-methyl-5-(phosphooxymethyl)pyrimidine (R03471, EC 2.7.1.49). Catalysed by hydroxymethylpyrimidine/phosphomethylpyrimidine kinase: thiD (CUC15_02435).
Step 3: 4-Amino-2-methyl-5-(phosphooxymethyl)pyrimidine => 4-Amino-5-hydroxymethyl-2-methylpyrimidine diphosphate. ATP + 4-Amino-2-methyl-5-(phosphooxymethyl)pyrimidine <=> ADP + 4-Amino-5-hydroxymethyl-2-methylpyrimidine diphosphate (R04509, EC 2.7.4.7). Catalysed by hydroxymethylpyrimidine/phosphomethylpyrimidine kinase: thiD.
Step 4: 4-Amino-5-hydroxymethyl-2-methylpyrimidine diphosphate + 4-Methyl-5-(2-phosphooxyethyl)thiazole => Thiamin monophosphate. 4-Amino-5-hydroxymethyl-2-methylpyrimidine diphosphate + 4-Methyl-5-(2-phosphooxyethyl)thiazole <=> Diphosphate + Thiamin monophosphate (R03223, EC 2.5.1.3). Catalysed by thiamine-phosphate pyrophosphorylase: CUC15_02425.

Further reactions:
- Adenylyl-[sulfur-carrier protein] => Thiocarboxy-[sulfur-carrier protein]. [Enzyme]-S-sulfanylcysteine + Adenylyl-[sulfur-carrier protein] + Reduced acceptor <=> AMP + Thiocarboxy-[sulfur-carrier protein] + [Enzyme]-cysteine + Acceptor (R07461, EC 2.8.1.4). Catalysed by tRNA uracil 4-sulfurtransferase: CUC15_12605.
- 4-Amino-5-hydroxymethyl-2-methylpyrimidine diphosphate + 2-(2-Carboxy-4-methylthiazol-5-yl)ethyl phosphate => Thiamin monophosphate. 4-Amino-5-hydroxymethyl-2-methylpyrimidine diphosphate + 2-(2-Carboxy-4-methylthiazol-5-yl)ethyl phosphate <=> Thiamin monophosphate + Diphosphate + CO2 (R10712, EC 2.5.1.3). Catalysed by thiamine-phosphate pyrophosphorylase: CUC15_02425.
- Thiamin monophosphate => Thiamine. Thiamin monophosphate + H2O <=> Thiamine + Orthophosphate (R02135, EC 3.1.3.1, 3.1.3.100). Catalysed by alkaline phosphatase: CUC15_03735; ribosome biogenesis GTPase / thiamine phosphate phosphatase: rsgA (CUC15_02680), rsgA (CUC15_08940).
- Thiamine => Thiamin diphosphate. ATP + Thiamine <=> AMP + Thiamin diphosphate (R00619, EC 2.7.6.2). Catalysed by thiamine pyrophosphokinase: CUC15_08950.
- Thiamin diphosphate => Thiamin monophosphate. Thiamin diphosphate + H2O <=> Thiamin monophosphate + Orthophosphate (R00615, EC 3.6.1.-). Catalysed by ribosome biogenesis GTPase / thiamine phosphate phosphatase: rsgA.
- Thiamin diphosphate => Thiamin triphosphate. Thiamin diphosphate + ADP <=> Thiamin triphosphate + AMP (R11319, EC 2.7.4.3). Catalysed by adenylate kinase: CUC15_00765.
- Thiamine => 4-Amino-5-hydroxymethyl-2-methylpyrimidine + 5-(2-Hydroxyethyl)-4-methylthiazole. Thiamine + H2O <=> 4-Amino-5-hydroxymethyl-2-methylpyrimidine + 5-(2-Hydroxyethyl)-4-methylthiazole + H+ (R02133, EC 3.5.99.2). Catalysed by thiaminase (transcriptional activator TenA): tenA (CUC15_00840), tenA (CUC15_02440).
- 4-Amino-5-aminomethyl-2-methylpyrimidine => 4-Amino-5-hydroxymethyl-2-methylpyrimidine. 4-Amino-5-aminomethyl-2-methylpyrimidine + H2O <=> 4-Amino-5-hydroxymethyl-2-methylpyrimidine + Ammonia (R09993, EC 3.5.99.2). Catalysed by thiaminase (transcriptional activator TenA): tenA.
- [Enzyme]-cysteine + L-Cysteine => [Enzyme]-S-sulfanylcysteine. [Enzyme]-cysteine + L-Cysteine <=> [Enzyme]-S-sulfanylcysteine + L-Alanine (R07460, EC 2.8.1.7). Catalysed by cysteine desulfurase: CUC15_11765, CUC15_12610.

Modules complete in this genome:
- Thiamine salvage pathway, HMP/HET => TMP (M00899)
